Glycogen biosynthesis in Methylomicrobium album BG8

Class: Glycan biosynthesis. Proteins placed by automatic annotation (unreviewed entries).

Member: glucose-1-phosphate adenylyltransferase (EC 2.7.7.27). Genes: glgC (Metal_1392, H8GK54), glgC (Metal_1892, H8GP72)
  alpha-D-glucose 1-phosphate + ATP + H(+) = ADP-alpha-D-glucose + diphosphate [RHEA:12120]
Member: starch synthase (EC 2.4.1.21). Genes: glgA (Metal_1390, H8GK52)
  [(1->4)-alpha-D-glucosyl](n) + ADP-alpha-D-glucose = [(1->4)-alpha-D-glucosyl](n+1) + ADP + H(+) [RHEA:18189]
Other members. Genes: glgB (Metal_1391, H8GK53)
